Glycerolipid metabolism in Halomonas cupida DSM 4740
Subsystem of EMBL GEMs Halomonas cupida DSM 4740, a genome-scale metabolic model of Halomonas cupida DSM 4740. It holds 3 reactions and 5 genes.
The model file names no subsystems; reactions are grouped by the subsystem or pathway that their identifiers have in BiGG, VMH, KEGG or MetaCyc, so a group may be only a fragment of its pathway.

1. Alcohol dehydrogenase  glycerol  NADP (ALCD19y), EC 1.1.1.72
   D-Glyceraldehyde + H+ + Nicotinamide adenine dinucleotide phosphate - reduced -> Glycerol + Nicotinamide adenine dinucleotide phosphate  (cytosol)
   Genes: WP_073434511.1

2. Dihydroxyacetone kinase (DHAK), EC 2.7.1.29
   ATP + Dihydroxyacetone -> ADP + Dihydroxyacetone phosphate + H+  (cytosol)
   Genes: WP_073436304.1 or WP_084541957.1

3. D-Glyceraldehyde dehydrogenase (GLYALDDr), EC 1.2.1.3
   D-Glyceraldehyde + H2O + Nicotinamide adenine dinucleotide -> (R)-Glycerate + 2 H+ + Nicotinamide adenine dinucleotide - reduced  (cytosol)
   Genes: WP_084541950.1 or WP_084541981.1

Genes: WP_073434511.1, WP_073436304.1, WP_084541957.1, WP_084541950.1, WP_084541981.1